Organism: Sistotremastrum suecicum HHB10207 ss-3. Proteins placed by automatic annotation (unreviewed entries).

Sub-pathway: L-valine from pyruvate
Step 1 of 4: acetolactate synthase (EC 2.2.1.6). Genes: SISSUDRAFT_1128212 (A0A166E6T1)
  2 pyruvate + H(+) = (2S)-2-acetolactate + CO2 [RHEA:25249]
Step 2 of 4: ketol-acid reductoisomerase (NADP(+)) (EC 1.1.1.86); ketol-acid reductoisomerase [NAD(P)(+)] (EC 1.1.1.383). Genes: SISSUDRAFT_1041757 (A0A166GYF2)
  (2R)-2,3-dihydroxy-3-methylbutanoate + NADP(+) = (2S)-2-acetolactate + NADPH + H(+) [RHEA:22068]
  (2R,3R)-2,3-dihydroxy-3-methylpentanoate + NADP(+) = (S)-2-ethyl-2-hydroxy-3-oxobutanoate + NADPH + H(+) [RHEA:13493]
Step 3 of 4: dihydroxy-acid dehydratase (EC 4.2.1.9). Genes: SISSUDRAFT_1042804 (A0A166G9H4)
  (2R)-2,3-dihydroxy-3-methylbutanoate = 3-methyl-2-oxobutanoate + H2O [RHEA:24809]
  (2R,3R)-2,3-dihydroxy-3-methylpentanoate = (S)-3-methyl-2-oxopentanoate + H2O [RHEA:27694]
Step 3 of 4: dihydroxy-acid dehydratase (EC 4.2.1.9). Genes: SISSUDRAFT_1044867 (A0A166ET27)
  (2R,3R)-2,3-dihydroxy-3-methylpentanoate = (S)-3-methyl-2-oxopentanoate + H2O [RHEA:27694]
  (2R)-2,3-dihydroxy-3-methylbutanoate = 3-methyl-2-oxobutanoate + H2O [RHEA:24809]

Not placed at a step:
Other members. Genes: SISSUDRAFT_1022886 (A0A166CFD1), SISSUDRAFT_1017526 (A0A166GC97)

Pathway: L-valine biosynthesis (amino-acid biosynthesis) in Sistotremastrum suecicum HHB10207 ss-3.
